One subsystem of AGORA2 Cedecea davisae DSM 4568, a genome-scale metabolic model of Cedecea davisae DSM 4568, version 2.01: 3 reactions and 2 genes.

1. 6-phospho-3-hexuloisomerase, EC 5.3.1.27
   D-arabino-6-Phospho-hex-3-ulose <-> D-Fructose 6-phosphate  (cytosol)
   Genes: g.32230.CDS.4369
   MetaNetX MNXR85335

2. formaldehyde dehydrogenase, EC 1.1.1, 1.1.1.284
   hydroxymethylglutathione + NAD+ <-> S-formylglutathionate(1-) + H+ + NADH  (cytosol)
   Genes: g.32230.CDS.1365
   MetaNetX MNXR2062

3. S-(hydroxymethyl)glutathione:NADP+ oxidoreductase, EC 1.1.1.284
   S-(hydroxymethyl)glutathione(1-) + NADP+ <-> S-formylglutathionate(1-) + H+ + NADPH  (cytosol)
   Genes: g.32230.CDS.1365
   MetaNetX MNXR8605

Genes: g.32230.CDS.4369, g.32230.CDS.1365

Subsystem: Methane metabolism